A KEGG organism pathway
Organism: Alistipes putredinis (Prokaryotes > Bacteria > Bacteroidota > Alistipes)
The steps and any description are KEGG's general ones. This genome's genes are matched to them by orthology.

Reaction sequence 1 (genes listed for only part of it):
1) Oxaloacetate => Phosphoenolpyruvate. ATP + Oxaloacetate <=> ADP + Phosphoenolpyruvate + CO2 (R00341, EC 4.1.1.49). Catalysed by phosphoenolpyruvate carboxykinase (ATP): pckA (L6V35_05320).
2) Phosphoenolpyruvate <=> 2-Phospho-D-glycerate. Reaction R00658. No gene is listed for this step.
3) 2-Phospho-D-glycerate <=> 3-Phospho-D-glycerate. Reaction R01518. No gene is listed for this step.
4) 3-Phospho-D-glycerate <=> 3-Phospho-D-glyceroyl phosphate. ATP + 3-Phospho-D-glycerate <=> ADP + 3-Phospho-D-glyceroyl phosphate (R01512, EC 2.7.2.3). Catalysed by phosphoglycerate kinase: L6V35_04235.
5) 3-Phospho-D-glyceroyl phosphate <=> D-Glyceraldehyde 3-phosphate. D-Glyceraldehyde 3-phosphate + Orthophosphate + NAD+ <=> 3-Phospho-D-glyceroyl phosphate + NADH + H+ (R01061, EC 1.2.1.12). Catalysed by glyceraldehyde 3-phosphate dehydrogenase (phosphorylating): gap (L6V35_03785).
6) D-Glyceraldehyde 3-phosphate <=> Glycerone phosphate (R01015, EC 5.3.1.1). Catalysed by triosephosphate isomerase (TIM): tpiA (L6V35_08680).
7) Glycerone phosphate + D-Glyceraldehyde 3-phosphate <=> D-Fructose 1,6-bisphosphate. D-Fructose 1,6-bisphosphate <=> Glycerone phosphate + D-Glyceraldehyde 3-phosphate (R01068, EC 4.1.2.13). Catalysed by fructose-bisphosphate aldolase, class II: L6V35_07440.
8) D-Fructose 1,6-bisphosphate => D-Fructose 6-phosphate. Reaction R00762. No gene is listed for this step.

Further reactions:
- Enzyme N6-(dihydrolipoyl)lysine <=> Enzyme N6-(lipoyl)lysine. Enzyme N6-(dihydrolipoyl)lysine + NAD+ <=> Enzyme N6-(lipoyl)lysine + NADH + H+ (R07618, EC 1.8.1.4). Catalysed by dihydrolipoyl dehydrogenase: L6V35_04595.
- alpha-D-Glucose <=> beta-D-Glucose (R01602, EC 5.1.3.3). Catalysed by aldose 1-epimerase: L6V35_07330.
- Acetaldehyde <=> Acetate. Acetaldehyde + NAD+ + H2O <=> Acetate + NADH + H+ (R00710, EC 1.2.1.3). Catalysed by aldehyde dehydrogenase (NAD+): L6V35_09765, L6V35_09770.

Name of this pathway: Glycolysis / Gluconeogenesis - Alistipes putredinis
KEGG pathway aput00010
Class: Metabolism > Carbohydrate metabolism
